S-adenosyl-L-methionine biosynthesis in Aquabacterium olei

Class: Amino-acid biosynthesis. Proteins placed by automatic annotation (unreviewed entries).

Sub-pathway: S-adenosyl-L-methionine from L-methionine
Step 1 of 1: methionine adenosyltransferase (EC 2.5.1.6). Genes: metK (DEH84_17150, A0A2U8FWY8)
  L-methionine + ATP + H2O = S-adenosyl-L-methionine + phosphate + diphosphate [RHEA:21080]
